# Vesicle trafficking > endocytic trafficking > ESCRT-mediated sorting > ESCRT-III complex > associated component FREE1

Organism: Lotus japonicus
Source: MapMan bin assignment (PLAZA 5.0)

Genes assigned to this bin (1):
- Lj1g0003320

Identifier: 22.4.1.3.7
Parent bin: Vesicle trafficking > endocytic trafficking > ESCRT-mediated sorting > ESCRT-III complex
